A KEGG organism pathway
Organism: Nocardiopsis exhalans (Prokaryotes > Bacteria > Actinomycetota > Nocardiopsis)
Projected from a reference pathway through KEGG orthologs, so not all of it need apply to this organism.

[Reactions]
- L-Tryptophan => L-Formylkynurenine. L-Tryptophan + Oxygen <=> L-Formylkynurenine (R00678, EC 1.13.11.11). Catalysed by tryptophan 2,3-dioxygenase: NE857_10985.
- 3-Hydroxy-L-kynurenine => 3-Hydroxyanthranilate. 3-Hydroxy-L-kynurenine + H2O <=> 3-Hydroxyanthranilate + L-Alanine (R02668, EC 3.7.1.3). Catalysed by kynureninase: kynU (NE857_10990).
- 3-Hydroxyanthranilate => Cinnavalininate. 2 3-Hydroxyanthranilate + 4 Oxygen <=> Cinnavalininate + 2 Superoxide + 2 Hydrogen peroxide + 2 H+ (R02670, EC 1.11.1.21, 1.11.1.6). Catalysed by catalase: NE857_13425, NE857_15335, NE857_24185; catalase-peroxidase: katG (NE857_26490).
- Indole-3-acetaldehyde => Indole-3-acetate. Indole-3-acetaldehyde + NAD+ + H2O <=> Indole-3-acetate + NADH + H+ (R02678, EC 1.2.1.3). Catalysed by aldehyde dehydrogenase (NAD+): NE857_00685, NE857_12175, NE857_16015, NE857_24115, NE857_25655.
- (Indol-3-yl)acetamide => Indole-3-acetate. (Indol-3-yl)acetamide + H2O <=> Indole-3-acetate + Ammonia (R03096, EC 3.5.1.4). Catalysed by amidase: NE857_14320, NE857_15485, NE857_16855, NE857_25685.
- L-Formylkynurenine => Formylanthranilate. L-Formylkynurenine + H2O <=> Formylanthranilate + L-Alanine (R03936, EC 3.7.1.3). Catalysed by kynureninase: kynU.
- L-Kynurenine => Anthranilate. L-Kynurenine + H2O <=> Anthranilate + L-Alanine (R00987, EC 3.7.1.3). Catalysed by kynureninase: kynU.
- 3-Hydroxykynurenamine => 4,8-Dihydroxyquinoline. 3-Hydroxykynurenamine + Oxygen <=> 4,8-Dihydroxyquinoline + Ammonia + Hydrogen peroxide (R04907, EC 1.4.3.4). Catalysed by monoamine oxidase: NE857_06895, NE857_13895.
- 2-Oxoadipate => Glutaryl-CoA. 2-Oxoadipate + CoA + NAD+ <=> Glutaryl-CoA + CO2 + NADH + H+ (R01933, EC 1.2.1.-). Catalysed by dihydrolipoyl dehydrogenase: lpdA (NE857_23720), lpdA (NE857_33340).
- Glutaryl-CoA => Crotonoyl-CoA. Glutaryl-CoA + Electron-transferring flavoprotein <=> Crotonoyl-CoA + Reduced electron-transferring flavoprotein + CO2 (R02488, EC 1.3.8.6). Catalysed by glutaryl-CoA dehydrogenase: NE857_11260.
- Crotonoyl-CoA => (S)-3-Hydroxybutanoyl-CoA. (S)-3-Hydroxybutanoyl-CoA <=> Crotonoyl-CoA + H2O (R03026, EC 4.2.1.17). Catalysed by enoyl-CoA hydratase: NE857_07470.
- Acetoacetyl-CoA => Acetyl-CoA. 2 Acetyl-CoA <=> CoA + Acetoacetyl-CoA (R00238, EC 2.3.1.9). Catalysed by acetyl-CoA C-acetyltransferase: NE857_06340, NE857_08025, NE857_21035.
- 5-Hydroxykynurenamine => 4,6-Dihydroxyquinoline. 5-Hydroxykynurenamine + H2O + Oxygen <=> 4,6-Dihydroxyquinoline + Ammonia + Hydrogen peroxide + H2O (R04908, EC 1.4.3.4). Catalysed by monoamine oxidase: NE857_06895, NE857_13895.
- Serotonin => 5-Hydroxyindoleacetaldehyde. Serotonin + H2O + Oxygen <=> 5-Hydroxyindoleacetaldehyde + Ammonia + Hydrogen peroxide (R02908, EC 1.4.3.4). Catalysed by monoamine oxidase: NE857_06895, NE857_13895.
- 5-Hydroxyindoleacetaldehyde => 5-Hydroxyindoleacetate. 5-Hydroxyindoleacetaldehyde + NAD+ + H2O <=> 5-Hydroxyindoleacetate + H+ + NADH (R04903, EC 1.2.1.3). Catalysed by aldehyde dehydrogenase (NAD+): NE857_00685, NE857_12175, NE857_16015, NE857_24115, NE857_25655.
- Tryptamine => Indole-3-acetaldehyde. Tryptamine + H2O + Oxygen <=> Indole-3-acetaldehyde + Ammonia + Hydrogen peroxide (R02173, EC 1.4.3.4). Catalysed by monoamine oxidase: NE857_06895, NE857_13895.

Name of this pathway: Tryptophan metabolism - Nocardiopsis exhalans
KEGG pathway nex00380
Class: Metabolism > Amino acid metabolism
